Arginine biosynthesis in Candidatus Paracaedibacteraceae bacterium Lake Konstanz

Genome GCA_014896945.1 (Alphaproteobacteria); 1 of 12 orthologous groups present.

- ArgE, Acetylornithine deacetylase (COG0624; EC 3.5.1.16): CPBP_00948 (QOL20167.1, 374 aa)
  N(2)-acetyl-L-ornithine + H2O = L-ornithine + acetate
Not found in this genome: ArgA (COG1246), ArgJ (COG1364), ArgB (COG0548), ArgC (COG0002), ArgD (COG0160), ArgD (COG4992), CarA (COG0505), CarB (COG0458), ArgF (COG0078), ArgG (COG0137), ArgH (COG0165)
